methanogenesis from acetate in Hypericibacter adhaerens
Subsystem of Hypericibacter-adhaerens (paromita98/RECONSTRUCTION-OF-GENOME-SCALE-METABOLIC-MODEL), a genome-scale metabolic model of Hypericibacter adhaerens. It holds 4 reactions and 2 genes.

reaction | equation | compartment | EC | gene rule | PMID
acetyl-CoA:phosphate acetyltransferase | Phosphate + Acetyl-CoA <=> CoA + Acetylphosphate | cytosol | 2.3.1.8 | - | -
ATP:acetate phosphotransferase | ATP + Acetate <=> ADP + Acetylphosphate | cytosol | 2.7.2.1 | NZ_CP042582_1_1335002_1333824 or NZ_CP042582_1_969513_970649 | -
carbon monoxide dehydrogenase/acetyl-CoA synthase (CODH/ACS) | H+ + Acetyl-CoA + H4MPT => CoA + CO + 5-Methyl-H4MPT | cytosol | 1.2.7.4 | - | - Closed in the default model.
carbon-monoxide,water:ferredoxin oxidoreductase | H2O + 2 Oxidizedferredoxin + CO <=> 3 H+ + CO2 + 2 Reducedferredoxin | cytosol | 1.2.7.4 | - | -

Genes: NZ_CP042582_1_1335002_1333824, NZ_CP042582_1_969513_970649